# Purine metabolism - Borrelia anserina
KEGG pathway bane00230
Organism: Borrelia anserina (Prokaryotes > Bacteria > Spirochaetota > Borrelia)
Genes are placed on KEGG's reference pathway by orthology. The organism may not use every step.
Class: Metabolism > Nucleotide metabolism

[Adenine ribonucleotide biosynthesis, IMP => ADP,ATP (module M00049, complete in this genome)]
(1) IMP => N6-(1,2-Dicarboxyethyl)-AMP. GTP + IMP + L-Aspartate <=> GDP + Orthophosphate + N6-(1,2-Dicarboxyethyl)-AMP (R01135, EC 6.3.4.4). Catalysed by adenylosuccinate synthase: purA (N187_02030).
(2) N6-(1,2-Dicarboxyethyl)-AMP => AMP. N6-(1,2-Dicarboxyethyl)-AMP <=> Fumarate + AMP (R01083, EC 4.3.2.2). Catalysed by adenylosuccinate lyase: purB (N187_02035).
(3) AMP <=> ADP. ATP + AMP <=> 2 ADP (R00127, EC 2.7.4.3). Catalysed by adenylate kinase: N187_01990.
(4) ADP <=> ATP. ATP + NDP <=> ADP + Nucleoside triphosphate (R00331, EC 2.7.4.6). Catalysed by nucleoside-diphosphate kinase: N187_02275.

[Deoxyribonucleotide biosynthesis, ADP/GDP/CDP/UDP => dATP/dGTP/dCTP/dUTP (module M00053, complete in this genome)]
(1) ADP => dADP. dADP + Thioredoxin disulfide + H2O <=> Thioredoxin + ADP (R02017, EC 1.17.4.1). Catalysed by ribonucleoside-diphosphate reductase alpha chain: nrdE (N187_A26); ribonucleoside-diphosphate reductase beta chain: nrdF (N187_A25).
(2) dADP <=> dATP. ATP + dADP <=> ADP + dATP (R01137, EC 2.7.4.6). Catalysed by nucleoside-diphosphate kinase: N187_02275.
(3) New starting compound: GDP => dGDP. dGDP + Thioredoxin disulfide + H2O <=> GDP + Thioredoxin (R02019, EC 1.17.4.1). Catalysed by ribonucleoside-diphosphate reductase alpha chain: nrdE; ribonucleoside-diphosphate reductase beta chain: nrdF.
(4) dGDP <=> dGTP. ATP + dGDP <=> ADP + dGTP (R01857, EC 2.7.4.6). Catalysed by nucleoside-diphosphate kinase: N187_02275.
(5) New starting compound: CDP => dCDP. dCDP + Thioredoxin disulfide + H2O <=> Thioredoxin + CDP (R02024, EC 1.17.4.1). Catalysed by ribonucleoside-diphosphate reductase alpha chain: nrdE; ribonucleoside-diphosphate reductase beta chain: nrdF.
(6) dCDP => dCTP. ATP + dCDP <=> ADP + dCTP (R02326, EC 2.7.4.6). Catalysed by nucleoside-diphosphate kinase: N187_02275.
(7) New starting compound: UDP => dUDP. dUDP + Thioredoxin disulfide + H2O <=> Thioredoxin + UDP (R02018, EC 1.17.4.1). Catalysed by ribonucleoside-diphosphate reductase alpha chain: nrdE; ribonucleoside-diphosphate reductase beta chain: nrdF.
(8) dUDP => dUTP. ATP + dUDP <=> ADP + dUTP (R02331, EC 2.7.4.6). Catalysed by nucleoside-diphosphate kinase: N187_02275.

[Guanine ribonucleotide biosynthesis, IMP => GDP,GTP (module M00050, partly present)]
(1) IMP => Xanthosine 5'-phosphate. IMP + NAD+ + H2O <=> Xanthosine 5'-phosphate + NADH + H+ (R01130, EC 1.1.1.205). Catalysed by IMP dehydrogenase: guaB (N187_B01).
(2) Xanthosine 5'-phosphate => GMP. ATP + Xanthosine 5'-phosphate + Ammonia <=> AMP + Diphosphate + GMP (R01230, EC 6.3.5.2). Catalysed by GMP synthase (glutamine-hydrolysing): guaA (N187_B02). Alternatively: ATP + Xanthosine 5'-phosphate + L-Glutamine + H2O <=> AMP + Diphosphate + GMP + L-Glutamate (R01231, EC 6.3.5.2). Catalysed by GMP synthase (glutamine-hydrolysing): guaA.
(3) GMP <=> GDP. Reaction R00332. No gene is listed for this step.
(4) GDP <=> GTP. ATP + GDP <=> ADP + GTP (R00330, EC 2.7.4.6). Catalysed by nucleoside-diphosphate kinase: N187_02275.

[Further reactions]
* 1-(5'-Phosphoribosyl)-5-amino-4-(N-succinocarboxamide)-imidazole <=> 1-(5'-Phosphoribosyl)-5-amino-4-imidazolecarboxamide. 1-(5'-Phosphoribosyl)-5-amino-4-(N-succinocarboxamide)-imidazole <=> Fumarate + 1-(5'-Phosphoribosyl)-5-amino-4-imidazolecarboxamide (R04559, EC 4.3.2.2). Catalysed by adenylosuccinate lyase: purB.
* Adenosine => Inosine. Adenosine + H2O <=> Inosine + Ammonia (R01560, EC 3.5.4.4). Catalysed by purine-nucleoside/S-methyl-5'-thioadenosine phosphorylase / adenosine deaminase: N187_02300.
* Inosine <=> Hypoxanthine. Inosine + Orthophosphate <=> Hypoxanthine + alpha-D-Ribose 1-phosphate (R01863, EC 2.4.2.1). Catalysed by purine-nucleoside/S-methyl-5'-thioadenosine phosphorylase / adenosine deaminase: N187_02300.
* Guanosine <=> Guanine. Guanosine + Orthophosphate <=> Guanine + alpha-D-Ribose 1-phosphate (R02147, EC 2.4.2.1). Catalysed by purine-nucleoside/S-methyl-5'-thioadenosine phosphorylase / adenosine deaminase: N187_02300.
* D-Ribose 5-phosphate => 5-Phospho-alpha-D-ribose 1-diphosphate. ATP + D-Ribose 5-phosphate <=> AMP + 5-Phospho-alpha-D-ribose 1-diphosphate (R01049, EC 2.7.6.1). Catalysed by ribose-phosphate pyrophosphokinase: N187_02675.
* 1-(5'-Phosphoribosyl)-5-amino-4-imidazolecarboxamide <=> 5-Amino-4-imidazolecarboxyamide. 1-(5'-Phosphoribosyl)-5-amino-4-imidazolecarboxamide + Diphosphate <=> 5-Amino-4-imidazolecarboxyamide + 5-Phospho-alpha-D-ribose 1-diphosphate (R04378, EC 2.4.2.7). Catalysed by adenine phosphoribosyltransferase: N187_03860.
* Adenine => Hypoxanthine. Adenine + H2O <=> Hypoxanthine + Ammonia (R01244, EC 3.5.4.2). Catalysed by adenine deaminase: adeC (N187_B04).
* Hypoxanthine => IMP. IMP + Diphosphate <=> Hypoxanthine + 5-Phospho-alpha-D-ribose 1-diphosphate (R01132, EC 2.4.2.8). Catalysed by hypoxanthine phosphoribosyltransferase: N187_02025.
* dAMP <=> dADP. ATP + dAMP <=> ADP + dADP (R01547, EC 2.7.4.3). Catalysed by adenylate kinase: N187_01990.
* AMP <=> Adenine. AMP + Diphosphate <=> Adenine + 5-Phospho-alpha-D-ribose 1-diphosphate (R00190, EC 2.4.2.7). Catalysed by adenine phosphoribosyltransferase: N187_03860.
* Adenosine <=> Adenine. Adenosine + Orthophosphate <=> Adenine + alpha-D-Ribose 1-phosphate (R01561, EC 2.4.2.1). Catalysed by purine-nucleoside/S-methyl-5'-thioadenosine phosphorylase / adenosine deaminase: N187_02300.
* Xanthine => Xanthosine 5'-phosphate. Xanthosine 5'-phosphate + Diphosphate <=> Xanthine + 5-Phospho-alpha-D-ribose 1-diphosphate (R02142, EC 2.4.2.8). Catalysed by hypoxanthine phosphoribosyltransferase: N187_02025.
* Carbamoyl phosphate => HCO3- + Ammonia. ATP + Ammonia + HCO3- <=> ADP + Carbamoyl phosphate + H2O (R00150, EC 2.7.2.2). Catalysed by carbamate kinase: N187_04215.
* ATP => 3',5'-Cyclic AMP. ATP <=> 3',5'-Cyclic AMP + Diphosphate (R00089, EC 4.6.1.1). Catalysed by adenylate cyclase, class 2: N187_03575.
* Guanine => GMP. GMP + Diphosphate <=> Guanine + 5-Phospho-alpha-D-ribose 1-diphosphate (R01229, EC 2.4.2.8). Catalysed by hypoxanthine phosphoribosyltransferase: N187_02025.
* dGTP => dGMP. dGTP + H2O <=> dGMP + Diphosphate (R01855, EC 3.6.1.-). Catalysed by XTP/dITP diphosphohydrolase: N187_01175.
* N6-Succino-2-amino-2'-deoxyadenylate => dZMP. N6-Succino-2-amino-2'-deoxyadenylate <=> dZMP + Fumarate (R12851, EC 4.3.2.2). Catalysed by adenylosuccinate lyase: purB.
* dZDP => dZTP. dZDP + ATP <=> dZTP + ADP (R12853, EC 2.7.4.6). Catalysed by nucleoside-diphosphate kinase: N187_02275.
* GTP => Guanosine 3'-diphosphate 5'-triphosphate. ATP + GTP <=> AMP + Guanosine 3'-diphosphate 5'-triphosphate (R00429, EC 2.7.6.5). Catalysed by GTP diphosphokinase / guanosine-3',5'-bis(diphosphate) 3'-diphosphatase: N187_00935.
* Guanosine 3',5'-bis(diphosphate) <=> GDP. Guanosine 3',5'-bis(diphosphate) + H2O <=> GDP + Diphosphate (R00336, EC 3.1.7.2). Catalysed by GTP diphosphokinase / guanosine-3',5'-bis(diphosphate) 3'-diphosphatase: N187_00935.
* GTP => 3',5'-Cyclic GMP. GTP <=> 3',5'-Cyclic GMP + Diphosphate (R00434, EC 4.6.1.1). Catalysed by adenylate cyclase, class 2: N187_03575.
* IDP <=> ITP. ATP + IDP <=> ADP + ITP (R00722, EC 2.7.4.6). Catalysed by nucleoside-diphosphate kinase: N187_02275.
* ITP => IMP. ITP + H2O <=> IMP + Diphosphate (R00720, EC 3.6.1.66). Catalysed by XTP/dITP diphosphohydrolase: N187_01175.
* alpha-D-Ribose 1-phosphate <=> D-Ribose 5-phosphate (R01057, EC 5.4.2.2). Catalysed by phosphoglucomutase: N187_A03.
* XTP => Xanthosine 5'-phosphate. XTP + H2O <=> Xanthosine 5'-phosphate + Diphosphate (R02720, EC 3.6.1.66). Catalysed by XTP/dITP diphosphohydrolase: N187_01175.
* dIDP <=> dITP. ATP + dIDP <=> ADP + dITP (R03530, EC 2.7.4.6). Catalysed by nucleoside-diphosphate kinase: N187_02275.
* dITP => 2'-Deoxyinosine 5'-phosphate. dITP + H2O <=> 2'-Deoxyinosine 5'-phosphate + Diphosphate (R03531, EC 3.6.1.66). Catalysed by XTP/dITP diphosphohydrolase: N187_01175.
* 2',3'-Cyclic AMP => 3'-AMP. 2',3'-Cyclic AMP + H2O <=> 3'-AMP (R03537, EC 3.1.4.16). Catalysed by 2',3'-cyclic-nucleotide 2'-phosphodiesterase: N187_02485.
* 2',3'-Cyclic GMP => Guanosine 3'-phosphate. 2',3'-Cyclic GMP + H2O <=> Guanosine 3'-phosphate (R05135, EC 3.1.4.16). Catalysed by 2',3'-cyclic-nucleotide 2'-phosphodiesterase: N187_02485.

[Modules complete in this genome]
* Adenine ribonucleotide biosynthesis, IMP => ADP,ATP (M00049)
* Deoxyribonucleotide biosynthesis, ADP/GDP/CDP/UDP => dATP/dGTP/dCTP/dUTP (M00053)
* PRPP biosynthesis, ribose-5P => PRPP (M00005)
